Cell cycle organisation > germline development > male germ cell division > transcription factor (DUO1)
Dioscorea dumetorum, MapMan bin assignment (PLAZA 5.0)

Identifier: 13.7.1.1
Parent bin: Cell cycle organisation > germline development > male germ cell division

Genes assigned to this bin (1):
- DDU643G0122
